Selenocysteinyl-tRNA(Sec) biosynthesis in Sulfobacillus thermosulfidooxidans DSM 9293

Class: Aminoacyl-tRNA biosynthesis. Proteins placed by automatic annotation (unreviewed entries).

Sub-pathway: L-seryl-tRNA(Sec) from L-serine and tRNA(Sec)
Step 1 of 1: serine--tRNA ligase (EC 6.1.1.11). Genes: serS (SAMN00768000_1162, A0A1W1WC37)
  tRNA(Sec) + L-serine + ATP = L-seryl-tRNA(Sec) + AMP + diphosphate + H(+) [RHEA:42580]
  tRNA(Ser) + L-serine + ATP = L-seryl-tRNA(Ser) + AMP + diphosphate + H(+) [RHEA:12292]

Sub-pathway: selenocysteinyl-tRNA(Sec) from L-seryl-tRNA(Sec) (bacterial route)
Step 1 of 1: L-seryl-tRNA(Sec) selenium transferase (EC 2.9.1.1). Genes: selA (SAMN00768000_0046, A0A1W1W654)
  L-seryl-tRNA(Sec) + selenophosphate + H(+) = L-selenocysteinyl-tRNA(Sec) + phosphate [RHEA:22728]
